Amino acids and related molecules in Leeia oryzae DSM 17879
Subsystem of EMBL GEMs Leeia oryzae DSM 17879, a genome-scale metabolic model of Leeia oryzae DSM 17879. It holds 6 reactions and 4 genes.
The model file names no subsystems; reactions are grouped by the subsystem or pathway that their identifiers have in BiGG, VMH, KEGG or MetaCyc, so a group may be only a fragment of its pathway.

reaction | equation | compartment | EC | gene rule | PMID
HSTPTr: Histidinol phosphate transaminase | L-Glutamate + 3-(Imidazol-4-yl)-2-oxopropyl phosphate → 2-Oxoglutarate + H+ + L-Histidinol phosphate | cytosol | 2.6.1.9 | WP_018152111.1 | -
SHSL3: O succinylhomoserine lyase  methanethiol | O-Succinyl-L-homoserine + Methanethiol → H+ + L-Methionine + Succinate | cytosol | 4.2.99.9 | - | -
METSR_S2: L methionine S oxide reductase  H2O2 | Hydrogen peroxide + L-Methionine → H2O + L Methionine S oxide | cytosol | - | WP_018151874.1 | -
METSR_S1: L methionine S oxide reductase  trdrd | Reduced thioredoxin + L Methionine S oxide → H2O + L-Methionine + Oxidized thioredoxin | cytosol | 1.8.4.13, 1.8.4.14 | WP_018151874.1 | -
TRPAS1: Tryptophanase  L cysteine | L-Cysteine + H2O → H+ + Hydrogen sulfide + Ammonium + Pyruvate | cytosol | 4.4.1.1, 4.4.1.28, 4.4.1.8 | WP_018150728.1 | -
UNK5: 2 keto 4 methylthiobutyrate transamination | L-Aspartate + 2-keto-4-methylthiobutyrate → L-Methionine + Oxaloacetate | cytosol | - | WP_018151390.1 | -